Protein modification > phosphorylation > CMGC protein kinase superfamily > CK-II protein kinase heterodimer > regulatory subunit beta
Carica papaya, MapMan bin assignment (PLAZA 5.0)

Identifier: 18.4.3.9.2
Parent bin: Protein modification > phosphorylation > CMGC protein kinase superfamily > CK-II protein kinase heterodimer

Genes assigned to this bin (2):
- Cpa.g.sc98.67
- Cpa.g.sc98.66
